One subsystem of EMBL GEMs Chitinophaga jiangningensis DSM 27406, a genome-scale metabolic model of Chitinophaga jiangningensis DSM 27406: 43 reactions and 24 genes.
The model file names no subsystems; reactions are grouped by the subsystem or pathway that their identifiers have in BiGG, VMH, KEGG or MetaCyc, so a group may be only a fragment of its pathway.

reaction | equation | compartment | EC | gene rule | PMID
Acetaldehyde reversible transport | Acetaldehyde [extracellular space] <=> Acetaldehyde [cytosol] | several | - | none (spontaneous) | -
D arabinose reversible transport | D Arabinose [extracellular space] <=> D Arabinose [cytosol] | several | - | - | -
L arganine reversible transport via proton symport | L-Arginine [extracellular space] + H+ [extracellular space] => L-Arginine [cytosol] + H+ [cytosol] | several | - | WP_073082512.1 or WP_073083275.1 | -
Aspartate transport via proton symport (2 H) | L-Aspartate [extracellular space] + 2 H+ [extracellular space] => L-Aspartate [cytosol] + 2 H+ [cytosol] | several | - | WP_083550487.1 | -
L-asparate transport via proton symport (3 H) | L-Aspartate [extracellular space] + 3 H+ [extracellular space] => L-Aspartate [cytosol] + 3 H+ [cytosol] | several | - | WP_073080859.1 | -
Benzoate transport (diffusion) | Benzoate [extracellular space] <=> Benzoate [cytosol] | several | - | none (spontaneous) | -
Choline transport via proton symport | Choline [extracellular space] + H+ [extracellular space] <=> Choline [cytosol] + H+ [cytosol] | several | - | - | -
CO2 transporter via diffusion | CO2 [extracellular space] <=> CO2 [cytosol] | several | - | none (spontaneous) | -
Deoxycytidine transport in via proton symport | Deoxycytidine [extracellular space] + H+ [extracellular space] => Deoxycytidine [cytosol] + H+ [cytosol] | several | - | WP_073087063.1 | -
Ethanolamine transport via diffusion  extracellular | Ethanolamine [extracellular space] <=> Ethanolamine [cytosol] | several | - | - | -
L-fucose transport via proton symport | L-Fucose [extracellular space] + H+ [extracellular space] <=> L-Fucose [cytosol] + H+ [cytosol] | several | - | WP_073076925.1 | -
Fumarate transport via proton symport (2 H) | Fumarate [extracellular space] + 2 H+ [extracellular space] => Fumarate [cytosol] + 2 H+ [cytosol] | several | - | WP_083550487.1 | -
Fumarate transport via proton symport (3 H) | Fumarate [extracellular space] + 3 H+ [extracellular space] => Fumarate [cytosol] + 3 H+ [cytosol] | several | - | WP_073080859.1 | -
D-glucose transport in via proton symport | D-Glucose [extracellular space] + H+ [extracellular space] => D-Glucose [cytosol] + H+ [cytosol] | several | - | WP_073085631.1 | -
Glyceraldehyde facilitated diffusion | D-Glyceraldehyde [extracellular space] <=> D-Glyceraldehyde [cytosol] | several | - | WP_073085574.1 | -
Glycerol transport via channel | Glycerol [cytosol] <=> Glycerol [extracellular space] | several | - | WP_073085574.1 | -
Glutathione transport | Reduced glutathione [extracellular space] => Reduced glutathione [cytosol] | several | - | - | -
Guanine reversible transport via proton symport | Guanine [extracellular space] + H+ [extracellular space] => Guanine [cytosol] + H+ [cytosol] | several | - | WP_073077486.1 | -
H2O transport via diffusion | H2O [extracellular space] <=> H2O [cytosol] | several | - | WP_073081478.1 (can also be spontaneous) | -
H2St | Hydrogen sulfide [extracellular space] <=> Hydrogen sulfide [cytosol] | several | - | none (spontaneous) | -
Hypoxanthine reversible transport via proton symport | H+ [extracellular space] + Hypoxanthine [extracellular space] => H+ [cytosol] + Hypoxanthine [cytosol] | several | - | WP_073077486.1 | -
L-idonate transport via proton symport, reversible | H+ [extracellular space] + L-Idonate [extracellular space] <=> H+ [cytosol] + L-Idonate [cytosol] | several | 3.6.3 | WP_073077721.1 | -
Potassium reversible transport  via proton symport | H+ [extracellular space] + Potassium [extracellular space] => H+ [cytosol] + Potassium [cytosol] | several | - | WP_073077695.1 or WP_073079498.1 | -
Lactose transport via proton symport | H+ [extracellular space] + Lactose [extracellular space] <=> H+ [cytosol] + Lactose [cytosol] | several | - | - | -
L lactate reversible transport via proton symport | H+ [extracellular space] + L-Lactate [extracellular space] <=> H+ [cytosol] + L-Lactate [cytosol] | several | - | WP_073083282.1 | -
Malate transport via proton symport (2 H) | 2 H+ [extracellular space] + L-Malate [extracellular space] => 2 H+ [cytosol] + L-Malate [cytosol] | several | - | WP_083550487.1 | -
Malate transport via proton symport (3 H) | 3 H+ [extracellular space] + L-Malate [extracellular space] => 3 H+ [cytosol] + L-Malate [cytosol] | several | - | WP_073080859.1 | -
Sodium proton antiporter  HNA is 11 | Sodium [cytosol] + H+ [extracellular space] => H+ [cytosol] + Sodium [extracellular space] | several | - | WP_073078924.1 or WP_073086494.1 | -
Ammonia reversible transport | Ammonium [extracellular space] <=> Ammonium [cytosol] | several | - | WP_073082116.1 (can also be spontaneous) | -
NMN permease | NMN [extracellular space] => NMN [cytosol] | several | - | WP_073077807.1 | -
NO transport (diffusion) | Nitric oxide [extracellular space] <=> Nitric oxide [cytosol] | several | - | - | -
O2 transport  diffusion | O2 [extracellular space] <=> O2 [cytosol] | several | - | none (spontaneous) | -
Phosphate reversible transport via symport | H+ [extracellular space] + Phosphate [extracellular space] <=> H+ [cytosol] + Phosphate [cytosol] | several | - | WP_073078266.1 or WP_083549656.1 | -
L proline reversible transport via proton symport | H+ [extracellular space] + L-Proline [extracellular space] <=> H+ [cytosol] + L-Proline [cytosol] | several | - | WP_073083282.1 or WP_073086385.1 | -
Na+/Proline-L symporter | Sodium [extracellular space] + L-Proline [extracellular space] => Sodium [cytosol] + L-Proline [cytosol] | several | - | WP_073077218.1 or WP_073086385.1 | -
Putrescine/ornithine antiporter | Ornithine [cytosol] + Putrescine [extracellular space] <=> Putrescine [cytosol] + Ornithine [extracellular space] | several | - | WP_073083456.1 | -
Pyruvate transport in via proton symport | H+ [extracellular space] + Pyruvate [extracellular space] <=> H+ [cytosol] + Pyruvate [cytosol] | several | - | WP_073083282.1 | -
Spermidine transport out via proton antiport | Spermidine [cytosol] + H+ [extracellular space] => H+ [cytosol] + Spermidine [extracellular space] | several | - | WP_073080378.1 | -
Succinate transport via proton symport (2 H) | 2 H+ [extracellular space] + Succinate [extracellular space] => 2 H+ [cytosol] + Succinate [cytosol] | several | - | WP_083550487.1 | -
Succinate transport via proton symport | H+ [extracellular space] + Succinate [extracellular space] <=> H+ [cytosol] + Succinate [cytosol] | several | - | WP_083550487.1 | -
Succintate transport via proton symport (3 H) | 3 H+ [extracellular space] + Succinate [extracellular space] => 3 H+ [cytosol] + Succinate [cytosol] | several | - | WP_073080859.1 | -
Urea transport via facilitate diffusion | Urea [extracellular space] <=> Urea [cytosol] | several | - | WP_073085574.1 | -
Uridine transport in via proton symport | H+ [extracellular space] + Uridine [extracellular space] => H+ [cytosol] + Uridine [cytosol] | several | - | WP_073087063.1 | -

Genes: WP_073082512.1, WP_073083275.1, WP_083550487.1, WP_073080859.1, WP_073087063.1, WP_073076925.1, WP_073085631.1, WP_073085574.1, WP_073077486.1, WP_073081478.1, WP_073077721.1, WP_073077695.1, WP_073079498.1, WP_073083282.1, WP_073078924.1, WP_073086494.1, WP_073082116.1, WP_073077807.1, WP_073078266.1, WP_083549656.1, WP_073086385.1, WP_073077218.1, WP_073083456.1, WP_073080378.1

Subsystem: Transport, extracellular